Valine, leucine, and isoleucine metabolism in Erythrobacter atlanticus s21 N3
Subsystem of EMBL GEMs Erythrobacter atlanticus s21 N3, a genome-scale metabolic model of Erythrobacter atlanticus s21 N3. It holds 20 reactions and 17 genes.
The model file names no subsystems; reactions are grouped by the subsystem or pathway that their identifiers have in BiGG, VMH, KEGG or MetaCyc, so a group may be only a fragment of its pathway.

reaction | equation | compartment | EC | gene rule | PMID
3HBCOAHL: 3-hydroxyisobutyryl-CoA hydrolase | H2O + (S)-3-Hydroxyisobutyryl-CoA => Coenzyme A + H+ + 3-Hydroxy-2-methylpropanoate | cytosol | 3.1.2.4 | - | -
HIBDkt: 3-hydroxyisobutyrate dehydrogenase | Nicotinamide adenine dinucleotide + 3-Hydroxy-2-methylpropanoate => H+ + Nicotinamide adenine dinucleotide - reduced + (S)-Methylmalonate semialdehyde | cytosol | 1.1.1.35 | WP_048885190.1 or WP_048886984.1 | -
ACLS: Acetolactate synthase | H+ + 2 Pyruvate => (S)-2-Acetolactate + CO2 | cytosol | 2.2.1.6 | WP_048885610.1 or (WP_048885901.1 and WP_048885902.1) | -
KARA1: Ketol-acid reductoisomerase (2,3-dihydroxy-3-methylbutanoate) | (R)-2,3-Dihydroxy-3-methylbutanoate + Nicotinamide adenine dinucleotide phosphate <=> (S)-2-Acetolactate + H+ + Nicotinamide adenine dinucleotide phosphate - reduced | cytosol | 1.1.1.86 | WP_048885904.1 | -
ACOADH2: Acyl CoA dehydrogenase  isobutyryl CoA | O2 + 2 Isobutyryl-CoA => 2 H2O + 2 2-Methylprop-2-enoyl-CoA | cytosol | 1.3.99.2 | WP_048886252.1 | -
DHAD1: Dihydroxy-acid dehydratase (2,3-dihydroxy-3-methylbutanoate) | (R)-2,3-Dihydroxy-3-methylbutanoate => 3-Methyl-2-oxobutanoate + H2O | cytosol | 4.2.1.9 | WP_048885699.1 or WP_048886171.1 | -
IPPS: 2-isopropylmalate synthase | 3-Methyl-2-oxobutanoate + Acetyl-CoA + H2O => 3-Carboxy-3-hydroxy-4-methylpentanoate + Coenzyme A + H+ | cytosol | 2.3.3.13 | WP_048886931.1 | -
IPPMIb: 2-isopropylmalate hydratase | 2-Isopropylmaleate + H2O <=> 3-Carboxy-3-hydroxy-4-methylpentanoate | cytosol | 4.2.1.33 | WP_048886110.1 or (WP_048886110.1 and WP_048886112.1) | -
VALDHr: Valine dehydrogenase | H2O + Nicotinamide adenine dinucleotide + L-Valine <=> 3-Methyl-2-oxobutanoate + H+ + Nicotinamide adenine dinucleotide - reduced + Ammonium | cytosol | 1.4.1.23, 1.4.1.9 | WP_048885597.1 | -
VALTA: Valine transaminase | 2-Oxoglutarate + L-Valine <=> 3-Methyl-2-oxobutanoate + L-Glutamate | cytosol | 2.6.1.6 | WP_048885335.1 | -
ILETA: Isoleucine transaminase | 2-Oxoglutarate + L-Isoleucine <=> (S)-3-Methyl-2-oxopentanoate + L-Glutamate | cytosol | 2.6.1.42 | WP_048885335.1 | -
LEUTA: Leucine transaminase | 2-Oxoglutarate + L-Leucine <=> 4-Methyl-2-oxopentanoate + L-Glutamate | cytosol | 2.6.1.67 | WP_048885335.1 | -
LLEUDr: L leucine dehydrogenase | H2O + L-Leucine + Nicotinamide adenine dinucleotide <=> 4-Methyl-2-oxopentanoate + H+ + Nicotinamide adenine dinucleotide - reduced + Ammonium | cytosol | 1.4.1.9 | WP_048885597.1 | -
IPMD: 3-isopropylmalate dehydrogenase | 3-Carboxy-2-hydroxy-4-methylpentanoate + Nicotinamide adenine dinucleotide => 3-Carboxy-4-methyl-2-oxopentanoate + H+ + Nicotinamide adenine dinucleotide - reduced | cytosol | 1.1.1.85 | WP_048885343.1 | -
OMCDC: 2-Oxo-4-methyl-3-carboxypentanoate decarboxylation | 3-Carboxy-4-methyl-2-oxopentanoate + H+ => 4-Methyl-2-oxopentanoate + CO2 | cytosol | 1.1.1.85 | none (spontaneous) | -
IPPMIa: 3-isopropylmalate dehydratase | 3-Carboxy-2-hydroxy-4-methylpentanoate <=> 2-Isopropylmaleate + H2O | cytosol | 4.2.1.33 | WP_048886110.1 or (WP_048886110.1 and WP_048886112.1) | -
THRD_L: L-threonine deaminase | L-Threonine => 2-Oxobutanoate + Ammonium | cytosol | 4.3.1.19 | WP_048885635.1 or WP_048886183.1 | -
ACHBS: 2-aceto-2-hydroxybutanoate synthase | 2-Oxobutanoate + H+ + Pyruvate => (S)-2-Aceto-2-hydroxybutanoate + CO2 | cytosol | 2.2.1.6 | WP_048885901.1 and WP_048885902.1 | -
KARA2: Ketol-acid reductoisomerase (2-Acetolactate) | (S)-2-Aceto-2-hydroxybutanoate + H+ + Nicotinamide adenine dinucleotide phosphate - reduced <=> (R)-2,3-Dihydroxy-3-methylpentanoate + Nicotinamide adenine dinucleotide phosphate | cytosol | 1.1.1.86 | WP_048885904.1 | -
DHAD2: Dihydroxy-acid dehydratase (2,3-dihydroxy-3-methylpentanoate) | (R)-2,3-Dihydroxy-3-methylpentanoate => (S)-3-Methyl-2-oxopentanoate + H2O | cytosol | 4.2.1.9 | WP_048885699.1 or WP_048886171.1 | -

Genes: WP_048885901.1, WP_048885902.1, WP_048885610.1, WP_048886252.1, WP_048885699.1, WP_048886171.1, WP_048885190.1, WP_048886984.1, WP_048885335.1, WP_048885343.1, WP_048886110.1, WP_048886112.1, WP_048886931.1, WP_048885904.1, WP_048885597.1, WP_048885635.1, WP_048886183.1